Purine nucleoside salvage in Arenimonas oryziterrae DSM 21050 = YC6267

Class: Purine metabolism. Proteins placed by automatic annotation (unreviewed entries).

Member: purine-nucleoside phosphorylase (EC 2.4.2.1). Genes: N789_04355 (A0A091ALQ7)
  a purine D-ribonucleoside + phosphate = a purine nucleobase + alpha-D-ribose 1-phosphate [RHEA:19805]
